Neddylation

Organism: Danio rerio
Source: Reactome R-DRE-8951664

Inferred computationally, by protein orthology, from the curated human pathway; names of forms and residue numbers follow that pathway's proteins.

Evidence (PubMed): 19245792, 24949976, 19250909, 12904573, 26632597, 22405651, 24821572, 23001041, 18206966, 11483504, 12759363, 10597293, 22836579, 9790970, 25314029, 24232186, 21940857, 17098746, 16735510, 22767593, 10921923, 12183637, 11818338, 25531226, 20832729, 18782863, 10713156, 23394999, 22748924, 23453757, 23201271, 17301054, 18274552, 15694336, 21779466, 10781063, 14690597, 20101219, 15242646, 20029837, 15361859, 12504025, 18247557, 26906416, 19784069, 23290524, 12740388, 16980297, 18926707, 19748355

Parent pathway: Post-translational protein modification

Steps in order:

1. CAND1 binds cytosolic CRL E3 ubiquitin ligases
Reaction: CAND1 + CRL E3 ubiquitin ligases => CRL E3 ubiquitin ligase:CAND1
Location: cytosol
Where:
  CRL E3 ubiquitin ligases = any of SCF E3 ubiquitin ligase, CRL2 E3 ubiquitin ligase, RBX1:CUL3:BTB, CRL5 E3 ubiquitin ligase
  SCF E3 ubiquitin ligase = complex of RBX1, cul1a, F-box protein, SKP1
  F-box protein = any of CCNF, fbxl3a, FBXL4, FBXL5, FBXL7, FBXL8, fbxl14b, FBXL15, FBXL16, FBXL19, FBXL20, fbxl3l, FBXO2, fbxo6.3(1-293), FBXO7, FBXO9, FBXO10, fbxo11a, FBXO15 (zgc:161973), FBXO22, fbxo30a, FBXO32, Homologues of FBXO40, FBXO41, Homologues of FBXO44, FBXW2, FBXW4, FBXW5, FBXW10, pafah1b1a(1-542), lmo7b
  Homologues of FBXO40 = any of fbxo40.2, fbxo40.1
  Homologues of FBXO44 = any of fbxo6.3(1-255), FBXO44, fbxo44.1, fbxo44.3, fbxo44.7
  CRL2 E3 ubiquitin ligase = complex of eloca, RBX1, CUL2, CUL2-box protein, Ghost homologue of ELOB
  CUL2-box protein = any of VHL, FEM1A, FEM1B, FEM1C
  RBX1:CUL3:BTB = complex of RBX1, cul3b, BTB proteins
  BTB proteins = any of keap1b, Homologues of KLHL13, KLHL20, KLHL21, klhl13, zbtb16b, KLHL11, Homologues of BTBD1, btbd6b, kbtbd13b, KBTBD7, KBTBD8, KCTD7, KLHL2, KLHL22, KLHL3, klhl41b, LOC101886608, KLHL5, GAN, KCTD6 (kctd6b)
  Homologues of KLHL13 = any of KLHL13, si:rp71-68n21.9
  Homologues of BTBD1 = any of btbd2b, btbd2a
  CRL5 E3 ubiquitin ligase = complex of eloca, rnf7, Ghost homologue of ELOB, CUL5-box protein, cul5a(1-780)
  CUL5-box protein = any of ANKRD9, ASB1, ASB11, asb12b, asb13b, asb3, asb7, asb5b, ASB8, cishb, LRRC41, NEURL2, socs3b, socs5a, socs6a, SPSB1, Homologues of SPSB2, spsb3a, spsb4a(1-273), tulp4a, WSB1, WSB2
  Homologues of SPSB2 = any of spsb4a(1-263), spsb4b
  CRL E3 ubiquitin ligase:CAND1 = complex of CAND1, CRL E3 ubiquitin ligases
Evidence (PubMed): 21863050, 15688063, 18851830, 23453757, 26632597, 21463634, 23535662, 12504025, 23535663, 12504026, 15537541, 11961546, 12609982, 19748355, 18805092
Next: step 2

2. COMMDs displace CAND1 from cytosolic CRL E3 ubiquitin ligase complexes
Reaction: COMMDs:CCDC22 + CRL E3 ubiquitin ligase:CAND1 => CAND1 + CRL E3 ubiquitin ligase:COMMDs:CCDC22
Location: cytosol
Where:
  COMMDs:CCDC22 = complex of COMMDs, CCDC22
  COMMDs = any of COMMD1, COMMD2, COMMD3, COMMD4, COMMD5, COMMD6, COMMD7, COMMD8, COMMD9(2-198)
  CRL E3 ubiquitin ligase:COMMDs:CCDC22 = any of CRL1 E3 ubiquitin ligase:COMMDs:CCDC22, CRL2 E3 ubiquitin ligase:COMMDs:CCDC22, CRL3 E3 ubiquitin ligase:COMMDs:CCDC22, CRL5 E3 ubiquitin ligase:COMMDs:CCDC22
  CRL1 E3 ubiquitin ligase:COMMDs:CCDC22 = complex of SCF E3 ubiquitin ligase, COMMDs:CCDC22
  CRL2 E3 ubiquitin ligase:COMMDs:CCDC22 = complex of COMMDs:CCDC22, CRL2 E3 ubiquitin ligase
  CRL3 E3 ubiquitin ligase:COMMDs:CCDC22 = complex of COMMDs:CCDC22, RBX1:CUL3:BTB
  CRL5 E3 ubiquitin ligase:COMMDs:CCDC22 = complex of CRL5 E3 ubiquitin ligase, COMMDs:CCDC22
Evidence (PubMed): 25355947, 21778237, 17183367, 15799966, 23563313, 17497243
Next: step 18, step 14, step 8, step 21, step 16

3. CAND1 binds CRL4 E3 ubiquitin ligase in the nucleus
Reaction: CAND1 + RBX1:CUL4:DDB1:DCAFs => CRL4 E3 ubiquitin ligase:CAND1
Location: nucleoplasm
Where:
  RBX1:CUL4:DDB1:DCAFs = complex of CUL4, DDB1, DCAF protein, RBX1
  CUL4 = any of CUL4A, CUL4B
  DCAF protein = any of cop1, DDB2, DTL, ERCC8, WDTC1, DCAF13, DCAF17, DDA1, DCAF11, RBBP7, WDR5, DCAF10, wdr21, DCAF5, DCAF8
  CRL4 E3 ubiquitin ligase:CAND1 = complex of CAND1, RBX1:CUL4:DDB1:DCAFs
Evidence (PubMed): 21863050, 15688063, 18851830, 23453757, 21463634, 23535662, 12504025, 23535663, 12504026, 15537541, 11961546, 12609982, 19748355, 18805092
Next: step 4

4. COMMDs displace CAND1 from CRL4 E3 ubiquitin ligase complex
Reaction: CRL4 E3 ubiquitin ligase:CAND1 + COMMDs:CCDC22 => CRL4 E3 ubiquitin ligase:COMMDs:CCDC22 + CAND1
Location: nucleoplasm
Where:
  CRL4 E3 ubiquitin ligase:COMMDs:CCDC22 = complex of RBX1:CUL4:DDB1:DCAFs, COMMDs:CCDC22
Evidence (PubMed): 25355947, 21778237, 17183367, 15799966, 23563313, 17497243
Next: step 5

5. NEDD8:AcM-UBE2M binds CRL4 E3 ubiquitin ligase complex
Reaction: CRL4 E3 ubiquitin ligase:COMMDs:CCDC22 + DCUN1D1,2,4,5 + NEDD8-AcM-UBE2M => NEDD8-AcM-UBE2M:CRL4 E3 ubiquitin ligase:COMMDs:CCDC22:DCUND1,2,4,5
Location: nucleoplasm
Where:
  DCUN1D1,2,4,5 = any of dcun1d1, dcun1d2a, dcun1d4, DCUN1D5
  NEDD8-AcM-UBE2M = complex of si:ch1073-205c8.4 (ube2m), Homologues of C111-AcM-UBE2M-G76-NEDD8
  si:ch1073-205c8.4 (ube2m): with S-(glycyl)-L-cysteine (Cys-Gly) at 111, N-acetyl-L-methionine at 1
  Homologues of C111-AcM-UBE2M-G76-NEDD8 = any of C111-AcM-UBE2M-G76-NEDD8, nedd8l(1-76) {S-(glycyl)-L-cysteine (Cys-Gly) at 76}
  C111-AcM-UBE2M-G76-NEDD8: with S-(glycyl)-L-cysteine (Cys-Gly) at 76
  NEDD8-AcM-UBE2M:CRL4 E3 ubiquitin ligase:COMMDs:CCDC22:DCUND1,2,4,5 = complex of CRL4 E3 ubiquitin ligase:COMMDs:CCDC22, DCUN1D1,2,4,5, NEDD8-AcM-UBE2M
Evidence (PubMed): 18826954, 19617556, 25531226, 18206966, 26906416, 26344709, 25349211, 19250909, 25314029, 23201271, 26460955
Next: step 6

6. AcM-UBE2M transfers NEDD8 to CRL4 E3 ubiquitin ligase complex
Reaction: NEDD8-AcM-UBE2M:CRL4 E3 ubiquitin ligase:COMMDs:CCDC22:DCUND1,2,4,5 => AcM-UBE2M + NEDD8-CRL4 E3 ubiquitin ligase:COMMDs:CCDC22:DCUN1D1,2,4,5
Location: nucleoplasm
Catalysed by: NEDD8-AcM-UBE2M:CRL4 E3 ubiquitin ligase:COMMDs:CCDC22:DCUND1,2,4,5, NEDD8 transferase activity (active unit: RBX1)
Where:
  AcM-UBE2M: with N-acetyl-L-methionine at 1
  NEDD8-CRL4 E3 ubiquitin ligase:COMMDs:CCDC22:DCUN1D1,2,4,5 = complex of DCUN1D1,2,4,5, NEDD8-CRL4 E3 ligase complex, COMMDs:CCDC22
  NEDD8-CRL4 E3 ligase complex = complex of NEDD8:CUL4, DDB1, DCAF protein, RBX1
  NEDD8:CUL4 = any of G76-NEDD8-K705-CUL4A, G76-NEDD8-K859-CUL4B
  G76-NEDD8-K705-CUL4A: with neddylated lysine at 705
  G76-NEDD8-K859-CUL4B: with neddylated lysine at 859
Evidence (PubMed): 26344709, 25314029, 10597293, 18805092, 26460955
Next: step 7

7. COP9 signalosome deneddylates nuclear CRL4 E3 ubiquitin ligase complex
Reaction: NEDD8-CRL4 E3 ubiquitin ligase:COMMDs:CCDC22:DCUN1D1,2,4,5 => CRL4 E3 ubiquitin ligase:COMMDs:CCDC22:DCUN1D1,2,4,5 + Homologues of NEDD8
Location: nucleoplasm
Catalysed by: COP9 signalosome, deNEDDylase activity (active unit: COPS5)
Where:
  CRL4 E3 ubiquitin ligase:COMMDs:CCDC22:DCUN1D1,2,4,5 = complex of DCUN1D1,2,4,5, RBX1:CUL4:DDB1:DCAFs, COMMDs:CCDC22
  Homologues of NEDD8 = any of NEDD8, nedd8l(1-76)
  COP9 signalosome = complex of COPS2, COPS5, Ghost homologue of COPS6, COPS4, COPS3, COPS7A, COPS8, Ghost homologue of GPS1
Evidence (PubMed): 16943200, 16401342, 23583660, 18093314, 22959436, 23535663, 19748355, 18926707, 23535662

8. NEDD8:AcM-UBE2M binds CRL2 E3 ubiquitin ligase complex
Reaction: CRL2 E3 ubiquitin ligase:COMMDs:CCDC22 + DCUN1D1,2,4,5 + NEDD8-AcM-UBE2M => NEDD8-AcM-UBE2M:CRL2 E3 ubiquitin ligase:COMMDs:CCDC22:DCUN1D1,2,4,5
Location: cytosol
Where:
  NEDD8-AcM-UBE2M:CRL2 E3 ubiquitin ligase:COMMDs:CCDC22:DCUN1D1,2,4,5 = complex of CRL2 E3 ubiquitin ligase:COMMDs:CCDC22, DCUN1D1,2,4,5, NEDD8-AcM-UBE2M
Evidence (PubMed): 18826954, 19617556, 25531226, 19250909, 23401859, 25314029, 27222660, 23201271, 21940857, 18206966, 26906416, 25349211, 24636985
Next: step 9

9. AcM-UBE2M transfers NEDD8 to CRL2 E3 ubiquitin ligase complex
Reaction: NEDD8-AcM-UBE2M:CRL2 E3 ubiquitin ligase:COMMDs:CCDC22:DCUN1D1,2,4,5 => NEDD8-CRL2 E3 ubiquitin ligase:COMMDs:CCDC22:DCUN1D1,2,4,5 + AcM-UBE2M
Location: cytosol
Catalysed by: NEDD8-AcM-UBE2M:CRL2 E3 ubiquitin ligase:COMMDs:CCDC22:DCUN1D1,2,4,5, NEDD8 transferase activity (active unit: RBX1)
Where:
  NEDD8-CRL2 E3 ubiquitin ligase:COMMDs:CCDC22:DCUN1D1,2,4,5 = complex of NEDD8-CRL2 E3 ligase complex, COMMDs:CCDC22, DCUN1D1,2,4,5
  NEDD8-CRL2 E3 ligase complex = complex of eloca, RBX1, CUL2-box protein, Ghost homologue of ELOB, G76-NEDD8-K689-CUL2
  G76-NEDD8-K689-CUL2: with neddylated lysine at 689
Evidence (PubMed): 24636985, 25314029, 10597293, 27222660, 18805092
Next: step 13, step 10, step 20

10. VHL:EloB,C:NEDD8-CUL2:RBX1 complex binds hydroxyprolyl-HIF-alpha
Reaction: hydroxyPro-HIF-alpha + RBX1:NEDD8-CUL2:EloB,C:VHL:COMMDs:CCDC22:DCUN1D1,2,4,5 => RBX1:NEDD8-CUL2:EloB,C:VHL:COMMDs:CCDC22:DCUN1D1,2,4,5:hydroxyPro-HIF-alpha
Location: cytosol
Where:
  hydroxyPro-HIF-alpha = any of 2xHP-EPAS1 (epas1b), 2xHP-HIF1A (hif1ab), Homologues of HP-HIF3A
  2xHP-EPAS1 (epas1b): with monohydroxylated proline at 405, monohydroxylated proline at 531
  2xHP-HIF1A (hif1ab): with monohydroxylated proline at 402, monohydroxylated proline at 564
  Homologues of HP-HIF3A = any of hif1al {monohydroxylated proline at 492}, hif1al2 {monohydroxylated proline at 492}, hif1aa {monohydroxylated proline at 492}, hif1ab(1-669) {monohydroxylated proline at 492}
  RBX1:NEDD8-CUL2:EloB,C:VHL:COMMDs:CCDC22:DCUN1D1,2,4,5 = complex of RBX1, COMMDs:CCDC22, DCUN1D1,2,4,5, VBC complex, G76-NEDD8-K689-CUL2
  VBC complex = complex of eloca, Ghost homologue of ELOB, VHL
  RBX1:NEDD8-CUL2:EloB,C:VHL:COMMDs:CCDC22:DCUN1D1,2,4,5:hydroxyPro-HIF-alpha = complex of hydroxyPro-HIF-alpha, RBX1:NEDD8-CUL2:EloB,C:VHL:COMMDs:CCDC22:DCUN1D1,2,4,5
Evidence (PubMed): 17132228, 22537386, 23401859, 22466964, 27222660
Next: step 11

11. VHL:EloB,C:NEDD8-CUL2:RBX1 complex ubiquitinylates HIF-alpha
Reaction: UBE2D1,2,3:Ubiquitin + RBX1:NEDD8-CUL2:EloB,C:VHL:COMMDs:CCDC22:DCUN1D1,2,4,5:hydroxyPro-HIF-alpha => ub-hydroxyPro-HIF-alpha:VHL:EloB:EloC:NEDD8-CUL2:RBX1:COMMDs:CCDC22:DCUN1D1,2,4,5 + UBE2D1,2,3
Location: cytosol
Catalysed by: RBX1:NEDD8-CUL2:EloB,C:VHL:COMMDs:CCDC22:DCUN1D1,2,4,5:hydroxyPro-HIF-alpha, ubiquitin-protein transferase activity (active unit: G76-NEDD8-K689-CUL2) (EC 6.3.2.19)
Inhibited by: RBX1:NEDD8-CUL2:EloB,C:VHL:COMMDs:CCDC22:DCUN1D1,2,4,5:UBXN7
Where:
  UBE2D1,2,3:Ubiquitin = complex of ubiquitin, UBE2D1,2,3
  ubiquitin = any of RPS27A(1-76), ubc(1-76), UBB(1-76) (uba52), UBB(77-152) (uba52), UBB(153-228) (uba52), ubb(1-76)
  UBE2D1,2,3 = any of ube2d1b, UBE2D2
  ub-hydroxyPro-HIF-alpha:VHL:EloB:EloC:NEDD8-CUL2:RBX1:COMMDs:CCDC22:DCUN1D1,2,4,5 = complex of ub-hydroxyPro-HIF-alpha, RBX1:NEDD8-CUL2:EloB,C:VHL:COMMDs:CCDC22:DCUN1D1,2,4,5
  ub-hydroxyPro-HIF-alpha = complex of hydroxyPro-HIF-alpha, ubiquitin
  RBX1:NEDD8-CUL2:EloB,C:VHL:COMMDs:CCDC22:DCUN1D1,2,4,5:UBXN7 = complex of UBXN7, RBX1:NEDD8-CUL2:EloB,C:VHL:COMMDs:CCDC22:DCUN1D1,2,4,5
Evidence (PubMed): 9891082, 12538644, 11454738, 12101228, 10535940, 10878807, 10973499
Next: step 12

12. 26S proteasome degrades HIFalpha
Reaction: ub-hydroxyPro-HIF-alpha:VHL:EloB:EloC:NEDD8-CUL2:RBX1:COMMDs:CCDC22:DCUN1D1,2,4,5 => ubiquitin + RBX1:NEDD8-CUL2:EloB,C:VHL:COMMDs:CCDC22:DCUN1D1,2,4,5
Location: cytosol
Catalysed by: 26S proteasome, endopeptidase activity
Where:
  26S proteasome = complex of 20S core particle, 19S regulatory particle
  20S core particle = complex of 2 20S CP inner ring, 2 20S CP outer ring
  20S CP inner ring = complex of PSMB2, PSMB1, PSMB3, psmb13a(44-277), PSMB5, PSMB6, PSMB4
  20S CP outer ring = complex of PSMA1, PSMA3, Homologues of PSMA2, psma6a, PSMA5, PSMA4, Ghost homologue of PSMA7
  Homologues of PSMA2 = any of psma2b, psma2a
  19S regulatory particle = complex of 19S RP lid, 19S RP base
  19S RP lid = complex of 19S RP lid particle 2, PSMD8
  19S RP lid particle 2 = complex of 19S RP lid particle 3, 19S RP Lid Module 1
  19S RP lid particle 3 = complex of PSMD3, PSMD6, Ghost homologue of SEM1
  19S RP Lid Module 1 = complex of PSMD7:PSMD12:PSMD13:PSMD14, psmd11b
  PSMD7:PSMD12:PSMD13:PSMD14 = complex of PSMD12, PSMD14, PSMD13, PSMD7
  19S RP base = complex of PSMC3:PSMC6, ADRM1, PSMC4:PSMC5, PSMD1, PSMC2:PSMC1:PSMD2
  PSMC3:PSMC6 = complex of PSMC3, PSMC6
  PSMC4:PSMC5 = complex of PSMC5, PSMC4
  PSMC2:PSMC1:PSMD2 = complex of Ghost homologue of PSMD2, PSMC2:PSMC1
  PSMC2:PSMC1 = complex of psmc1a, PSMC2
Evidence (PubMed): 11454738, 11292861, 12101228, 11292862

13. VHL:EloB,C:NEDD8-CUL2:RBX1 complex binds UBXN7
Reaction: UBXN7 + RBX1:NEDD8-CUL2:EloB,C:VHL:COMMDs:CCDC22:DCUN1D1,2,4,5 => RBX1:NEDD8-CUL2:EloB,C:VHL:COMMDs:CCDC22:DCUN1D1,2,4,5:UBXN7
Location: cytosol
Inhibited by: MUL1 dimer [mitochondrial outer membrane]
Where:
  MUL1 dimer = complex of 2 MUL1
Evidence (PubMed): 32005965, 33444648, 17132228, 22537386, 23401859, 22466964, 27222660

14. NEDD8:AcM-UBE2M binds CRL1 E3 ubiquitin ligase complex
Reaction: CRL1 E3 ubiquitin ligase:COMMDs:CCDC22 + DCUN1Ds + NEDD8-AcM-UBE2M => NEDD8-AcM-UBE2M:CRL1 E3 ubiquitin ligase:COMMDs:CCDC22:DCUN1Ds
Location: cytosol
Where:
  DCUN1Ds = any of dcun1d1, dcun1d2a, dcun1d4, DCUN1D5, dcun1d3
  NEDD8-AcM-UBE2M:CRL1 E3 ubiquitin ligase:COMMDs:CCDC22:DCUN1Ds = complex of CRL1 E3 ubiquitin ligase:COMMDs:CCDC22, DCUN1Ds, NEDD8-AcM-UBE2M
Evidence (PubMed): 18826954, 21940857, 16647857, 19617556, 25531226, 18206966, 21863050, 26906416, 25349211, 19250909, 25314029, 23201271
Next: step 15

15. AcM-UBE2M transfers NEDD8 to CRL1 E3 ubiquitin ligase complex
Reaction: NEDD8-AcM-UBE2M:CRL1 E3 ubiquitin ligase:COMMDs:CCDC22:DCUN1Ds => AcM-UBE2M + NEDD8-CRL1 E3 ubiquitin ligase:COMMDs:CCDC22:DCUN1Ds
Location: cytosol
Catalysed by: NEDD8-AcM-UBE2M:CRL1 E3 ubiquitin ligase:COMMDs:CCDC22:DCUN1Ds, NEDD8 transferase activity (active unit: RBX1)
Inhibited by: CRL1 E3 ubiquitin ligase complex:MyrG-DCUN1D3 [plasma membrane]
Where:
  NEDD8-CRL1 E3 ubiquitin ligase:COMMDs:CCDC22:DCUN1Ds = complex of COMMDs:CCDC22, NEDD8-CRL1 E3 ligase complex, DCUN1Ds
  NEDD8-CRL1 E3 ligase complex = complex of RBX1, cul1a {neddylated lysine at 720}, F-box protein, SKP1
  CRL1 E3 ubiquitin ligase complex:MyrG-DCUN1D3 = complex of CRL1 E3 ubiquitin ligase:COMMDs:CCDC22, dcun1d3 {N-myristoylglycine at 2}
Evidence (PubMed): 21863050, 27565346, 25314029, 15537541, 10597293, 24076655, 18805092
Next: step 20

16. NEDD8:AcM-UBE2M binds CRL3 E3 ubiquitin ligase complex
Reaction: DCUN1D1,2,4,5 + CRL3 E3 ubiquitin ligase:COMMDs:CCDC22 + NEDD8-AcM-UBE2M => NEDD8-AcM-UBE2M:CRL3 E3 ubiquitin ligase :DCUN1D1,2,4,5
Location: cytosol
Where:
  NEDD8-AcM-UBE2M:CRL3 E3 ubiquitin ligase :DCUN1D1,2,4,5 = complex of DCUN1D1,2,4,5, CRL3 E3 ubiquitin ligase:COMMDs:CCDC22, NEDD8-AcM-UBE2M
Evidence (PubMed): 18826954, 21940857, 19617556, 25531226, 18206966, 26906416, 25349211, 23912815, 19250909, 25314029, 23201271, 30610225
Next: step 17

17. AcM-UBE2M transfers NEDD8 to CRL3 E3 ubiquitin ligase complex
Reaction: NEDD8-AcM-UBE2M:CRL3 E3 ubiquitin ligase :DCUN1D1,2,4,5 => NEDD8-CRL3 E3 ubiquitin ligase:COMMDs:CCDC22:DCUN1D1,2,4,5 + AcM-UBE2M
Location: cytosol
Catalysed by: NEDD8-AcM-UBE2M:CRL3 E3 ubiquitin ligase :DCUN1D1,2,4,5, NEDD8 transferase activity (active unit: RBX1)
Where:
  NEDD8-CRL3 E3 ubiquitin ligase:COMMDs:CCDC22:DCUN1D1,2,4,5 = complex of COMMDs:CCDC22, NEDD8-CUL3:RBX1:BTB, DCUN1D1,2,4,5
  NEDD8-CUL3:RBX1:BTB = complex of RBX1, cul3b {neddylated lysine at 712}, BTB proteins
Evidence (PubMed): 23912815, 25314029, 10597293, 18805092
Next: step 20

18. NEDD8:AcM-UBE2F binds CRL5 E3 ubiquitin ligase complex
Reaction: DCUN1Ds + NEDD8-AcM-UBE2F + CRL5 E3 ubiquitin ligase:COMMDs:CCDC22 => NEDD8-AcM-UBE2F:CRL5 E3 ubiquitin ligase:COMMDs:CCDC22:DCUN1Ds
Location: cytosol
Where:
  NEDD8-AcM-UBE2F = complex of Homologues of C116-AcM-UBE2F-G76-NEDD8, G76-NEDD8-C116-AcM-UBE2F
  Homologues of C116-AcM-UBE2F-G76-NEDD8 = any of C116-AcM-UBE2F-G76-NEDD8, nedd8l(1-76) {N-acetyl-L-methionine at 1, S-(glycyl)-L-cysteine (Cys-Gly) at 76}
  C116-AcM-UBE2F-G76-NEDD8: with N-acetyl-L-methionine at 1, S-(glycyl)-L-cysteine (Cys-Gly) at 76
  G76-NEDD8-C116-AcM-UBE2F: with N-acetyl-L-methionine at 1, S-(glycyl)-L-cysteine (Cys-Gly) at 116
  NEDD8-AcM-UBE2F:CRL5 E3 ubiquitin ligase:COMMDs:CCDC22:DCUN1Ds = complex of DCUN1Ds, NEDD8-AcM-UBE2F, CRL5 E3 ubiquitin ligase:COMMDs:CCDC22
Evidence (PubMed): 18826954, 21940857, 19617556, 25531226, 18206966, 26906416, 25349211, 19250909, 25314029, 27030794, 23201271
Next: step 19

19. AcM-UBE2F transfers NEDD8 to CRL5 E3 ubiquitin ligase complex
Reaction: NEDD8-AcM-UBE2F:CRL5 E3 ubiquitin ligase:COMMDs:CCDC22:DCUN1Ds => NEDD8-CRL5 E3 ubiquitin ligase:COMMDs:CCDC22:DCUN1Ds + AcM-UBE2F
Location: cytosol
Catalysed by: NEDD8-AcM-UBE2F:CRL5 E3 ubiquitin ligase:COMMDs:CCDC22:DCUN1Ds, NEDD8 transferase activity (active unit: rnf7)
Where:
  NEDD8-CRL5 E3 ubiquitin ligase:COMMDs:CCDC22:DCUN1Ds = complex of COMMDs:CCDC22, DCUN1Ds, NEDD8-CRL5 E3 ligase
  NEDD8-CRL5 E3 ligase = complex of eloca, rnf7, cul5a(2-780) {neddylated lysine at 724}, Ghost homologue of ELOB, CUL5-box protein
  AcM-UBE2F: with N-acetyl-L-methionine at 1
Evidence (PubMed): 15574592, 25314029, 10597293, 27030794, 24076655, 18805092, 12186903
Next: step 20

20. COP9 signalosome deneddylates cytosolic CRL E3 ubiquitin ligase complexes
Reaction: NEDD8 CRL E3 ubiquitin ligases:COMMDs:CCDC22:DCUN1Ds => CRL E3 ubiquitin ligase complex:COMMDs:CCDC22:DCUN1Ds + Homologues of NEDD8
Location: cytosol
Catalysed by: COP9, deNEDDylase activity
Where:
  NEDD8 CRL E3 ubiquitin ligases:COMMDs:CCDC22:DCUN1Ds = any of NEDD8-CRL1 E3 ubiquitin ligase:COMMDs:CCDC22:DCUN1Ds, NEDD8-CRL2 E3 ubiquitin ligase:COMMDs:CCDC22:DCUN1D1,2,4,5, NEDD8-CRL3 E3 ubiquitin ligase:COMMDs:CCDC22:DCUN1D1,2,4,5, NEDD8-CRL5 E3 ubiquitin ligase:COMMDs:CCDC22:DCUN1Ds
  CRL E3 ubiquitin ligase complex:COMMDs:CCDC22:DCUN1Ds = any of CRL1 E3 ubiquitin ligase:COMMDs:CCDC22:DCUN1Ds, CRL2 E3 ubiquitin ligase:COMMDs:CCDC22:DCUN1D1,2,4,5, CRL3 E3 ubiquitin ligase:COMMDs:CCDC22:DCUN1D1,2,4,5, CRL5 E3 ubiquitin ligase:COMMDs:CCDC22:DCUN1Ds
  CRL1 E3 ubiquitin ligase:COMMDs:CCDC22:DCUN1Ds = complex of SCF E3 ubiquitin ligase, COMMDs:CCDC22, DCUN1Ds
  CRL2 E3 ubiquitin ligase:COMMDs:CCDC22:DCUN1D1,2,4,5 = complex of COMMDs:CCDC22, CRL2 E3 ubiquitin ligase, DCUN1D1,2,4,5
  CRL3 E3 ubiquitin ligase:COMMDs:CCDC22:DCUN1D1,2,4,5 = complex of COMMDs:CCDC22, RBX1:CUL3:BTB, DCUN1D1,2,4,5
  CRL5 E3 ubiquitin ligase:COMMDs:CCDC22:DCUN1Ds = complex of CRL5 E3 ubiquitin ligase, COMMDs:CCDC22, DCUN1Ds
  COP9 = complex of COPS7A, COPS5, Ghost homologue of COPS6, COPS2, Ghost homologue of GPS1, COPS3, COPS4, COPS8
Evidence (PubMed): 16943200, 16401342, 23583660, 18093314, 17183367, 22959436, 23535663, 23453757, 19748355, 18926707, 23535662

21. MyrG-DCUN1D3 binds CRL1 E3 ubiquitin ligase complex
Reaction: CRL1 E3 ubiquitin ligase:COMMDs:CCDC22 [cytosol] + dcun1d3 {N-myristoylglycine at 2} [plasma membrane] => CRL1 E3 ubiquitin ligase complex:MyrG-DCUN1D3 [plasma membrane]
Evidence (PubMed): 25349211

22. KEAP1:NEDD8-CUL3:RBX1 complex ubiquitinates NFE2L2
Reaction: 3 ubiquitin + KEAP1:NEDD8-CUL3:RBX1:NFE2L2 => ub-NFE2L2:KEAP1:NEDD8-CUL3:RBX1
Location: cytosol
Catalysed by: KEAP1:NEDD8-CUL3:RBX1:NFE2L2, ubiquitin protein ligase activity (active unit: RBX1) (EC 2.3.2.-)
Inhibited by: ROS | NFE2L2 inducers:KEAP1:CUL3:RBX1:NFE2L2
Where:
  KEAP1:NEDD8-CUL3:RBX1:NFE2L2 = complex of 2 KEAP1:NEDD8-CUL3:RBX1, nfe2l2a
  KEAP1:NEDD8-CUL3:RBX1 = complex of RBX1, cul3b {neddylated lysine at 712}, keap1b
  ub-NFE2L2:KEAP1:NEDD8-CUL3:RBX1 = complex of 2 KEAP1:NEDD8-CUL3:RBX1, nfe2l2a {ubiquitinylated lysine}
  ROS = reactive oxygen species
  NFE2L2 inducers:KEAP1:CUL3:RBX1:NFE2L2 = complex of NFE2L2 inducers, KEAP1:NEDD8-CUL3:RBX1:NFE2L2
  NFE2L2 inducers = any of sulforaphane, MMF, DMF
  sulforaphane = sulforaphane [Guide to Pharmacology:6569]
  MMF = monomethyl fumarate [Guide to Pharmacology:5786]
  DMF = dimethyl fumarate [Guide to Pharmacology:7045]
Evidence (PubMed): 32284348, 15367669, 15282312
Next: step 24

23. UBXN7 binds VCP hexamer:UBF1:NPLOC4
Reaction: UBXN7 + NPLOC4:UFD1:VCP hexamer => UBXN7:NPLOC4:UBF1:VCP hexamer
Location: cytosol
Where:
  NPLOC4:UFD1:VCP hexamer = complex of VCP hexamer, NPLOC4:UFD1
  VCP hexamer = complex of 6 VCP
  NPLOC4:UFD1 = complex of NPLOC4, ufd1l
  UBXN7:NPLOC4:UBF1:VCP hexamer = complex of UBXN7, VCP hexamer, NPLOC4:UFD1
Evidence (PubMed): 18775313, 28115426
Next: step 24

24. UBXN7:UBF1:NPLOC4:VCP hexamer binds NFE2L2:CRL3 complex
Reaction: UBXN7:NPLOC4:UBF1:VCP hexamer + ub-NFE2L2:KEAP1:NEDD8-CUL3:RBX1 => ub-NFE2L2:KEAP1:NEDD8-CUL3:RBX1:UBXN7:UBF1:NPLOC4:VCP hexamer
Location: cytosol
Where:
  ub-NFE2L2:KEAP1:NEDD8-CUL3:RBX1:UBXN7:UBF1:NPLOC4:VCP hexamer = complex of UBXN7:NPLOC4:UBF1:VCP hexamer, ub-NFE2L2:KEAP1:NEDD8-CUL3:RBX1
Evidence (PubMed): 33444648, 28115426, 29153394, 10811609, 15652483, 11733065
Next: step 25

25. Ubiquitinated NFE2L2 is extracted from CRL3 complex for degradation
Reaction: ub-NFE2L2:KEAP1:NEDD8-CUL3:RBX1:UBXN7:UBF1:NPLOC4:VCP hexamer => 2 KEAP1:NEDD8-CUL3:RBX1 + UBXN7:NPLOC4:UBF1:VCP hexamer + nfe2l2a {ubiquitinylated lysine}
Location: cytosol
Evidence (PubMed): 33444648, 28115426, 29153394
Next: step 26

26. 26S proteasome degrades Ub-NFE2L2
Reaction: nfe2l2a {ubiquitinylated lysine} => ubiquitin
Location: cytosol
Catalysed by: 26S proteasome, endopeptidase activity
Evidence (PubMed): 15282312, 12682069

27. UCHL3, SENP8 cleave NEDD8
Reaction: UCHL3,SENP8:NEDD8(1-88) + H2O => Homologues of NEDD8(77-81) + UCHL3,SENP8:NEDD8
Location: cytosol
Catalysed by: UCHL3,SENP8:NEDD8(1-88), deNEDDylase activity (active unit: UCHL3,SENP8)
Where:
  UCHL3,SENP8:NEDD8(1-88) = complex of UCHL3,SENP8, Homologues of NEDD8(1-81)
  UCHL3,SENP8 = any of UCHL3, SENP8
  Homologues of NEDD8(1-81) = any of NEDD8(1-81), nedd8l(1-81)
  Homologues of NEDD8(77-81) = any of NEDD8(77-81), nedd8l(77-81)
  UCHL3,SENP8:NEDD8 = complex of UCHL3,SENP8, Homologues of NEDD8
Evidence (PubMed): 9790970, 18782863, 10713173
Next: step 28

28. Release of mature NEDD8
Reaction: UCHL3,SENP8:NEDD8 => UCHL3,SENP8 + Homologues of NEDD8
Location: cytosol
Evidence (PubMed): 9790970, 12759363

29. MUL1 ubiquitinates UBXN7
Reaction: UBXN7 + 3 ubiquitin => ub-UBXN7
Location: cytosol
Catalysed by: MUL1 dimer [mitochondrial outer membrane], ubiquitin protein ligase activity (EC 2.3.2.-)
Where:
  ub-UBXN7: with ubiquitinylated lysine at 14, ubiquitinylated lysine at 412
Evidence (PubMed): 12538644, 15282312, 10535940, 33444648, 32005965, 12101228, 9887101, 15601839, 15367669, 28115426, 10878807, 10973499, 15572695
Next: step 30

30. ub UBXN7 is degraded by the 26S proteasome
Reaction: ub-UBXN7 => ubiquitin
Location: cytosol
Catalysed by: 26S proteasome, endopeptidase activity
Evidence (PubMed): 32005965, 33444648

Participating genes (184): A0A0N4SUD2, A0A0R4IBR4, A0A2I4KBP1, A0A8M1PRY0, A0A8M2BJJ8, A8E7N8, E7F7Y4, E7FEU4, F1Q8M7, F1Q9R3, LOC101886608, adrm1, ankrd9, asb1, asb11, asb12b, asb13b, asb3, asb5b, asb8, btbd2a, btbd2b, btbd6b, cand1, ccdc22, ccnf, cishb, commd1, commd2, commd3, commd4, commd5, commd6, commd7, commd8, commd9, cop1, cops2, cops3, cops4, cops5, cops7a, cops8, cul1a, cul2, cul3b, cul4a, cul4b, cul5a, dcaf10, dcaf11, dcaf13, dcaf17, dcaf5, dcaf8, dcun1d1, dcun1d2a, dcun1d3, dcun1d4, dcun1d5, dda1, ddb1, ddb2, dtl, eloca, epas1b, ercc8, fbxl14b, fbxl15, fbxl16, fbxl19, fbxl20, fbxl3a, fbxl3l, fbxl4, fbxl5, fbxl7, fbxl8, fbxo10, fbxo11a, fbxo2, fbxo22, fbxo30a, fbxo32, fbxo40.1, fbxo40.2, fbxo41, fbxo44.1, fbxo44.3, fbxo44.7, fbxo6.3, fbxo7, fbxo9, fbxw2, fbxw4, fbxw5, fem1a, fem1c, hif1aa, hif1ab, hif1al2, kbtbd13b, kbtbd8, kctd6b, kctd7, keap1b, klhl11, klhl13, klhl2, klhl20, klhl21, klhl3, klhl41b, klhl5, lmo7b, lrrc41, mul1, nedd8, nedd8l, neurl2, nfe2l2a, nploc4, pafah1b1a, psma1, psma2a, psma2b, psma3, psma4, psma5, psma6a, psmb1, psmb13a, psmb2, psmb3, psmb5, psmb6, psmc1a, psmc2, psmc3, psmc4, psmc5, psmc6, psmd1, psmd11b, psmd12, psmd13, psmd14, psmd3, psmd6, psmd7, psmd8, rbbp7, rbx1, rnf7, rps27a, senp8, si:rp71-68n21.9, skp1, socs3b, socs5a, socs6a, spsb1, spsb3a, spsb4a, spsb4b, tulp4a, uba52, ubc, ube2d1b, ube2d2, ube2f, ube2m, ubxn7, uchl3, ufd1l, vcp, vhl, wdr21, wdr5, wdtc1, wsb1, wsb2, zbtb16b, zgc:161973